A KEGG organism pathway
Organism: Bicyclus anynana (squinting bush brown) (Eukaryotes > Animals > Insects > Lepidoptera)
The steps and any description are KEGG's general ones. This genome's genes are matched to them by orthology.

Reactions
  Phenylpyruvate <=> L-Phenylalanine. L-Phenylalanine + 2-Oxoglutarate <=> Phenylpyruvate + L-Glutamate (R00694, EC 2.6.1.1, 2.6.1.5). Catalysed by tyrosine aminotransferase: Tat (112048668); aspartate aminotransferase, cytoplasmic: Got1 (112058408); aspartate aminotransferase, mitochondrial: Got2 (112054895).
  Phenylpyruvate => 2-Hydroxyphenylacetate. Phenylpyruvate + Oxygen <=> 2-Hydroxyphenylacetate + CO2 (R01372, EC 1.13.11.27). Catalysed by 4-hydroxyphenylpyruvate dioxygenase: 112048763, 112048773.
  Phenylacetaldehyde <=> Phenylacetic acid. Phenylacetaldehyde + NAD+ + H2O <=> Phenylacetic acid + NADH + H+ (R02536, EC 1.2.1.5). Catalysed by aldehyde dehydrogenase (NAD(P)+): Aldh-III (112057294).
  Phenylacetaldehyde <=> Phenylacetic acid. Phenylacetaldehyde + NADP+ + H2O <=> Phenylacetic acid + NADPH + H+ (R02537, EC 1.2.1.5). Catalysed by aldehyde dehydrogenase (NAD(P)+): Aldh-III.
  Phenylpyruvate <=> 2-Hydroxy-3-phenylpropenoate (R01378, EC 5.3.2.1). Catalysed by phenylpyruvate tautomerase: 112056751.
  L-Phenylalanine => Phenethylamine. L-Phenylalanine <=> Phenethylamine + CO2 (R00699, EC 4.1.1.28). Catalysed by aromatic-L-amino-acid/L-tryptophan decarboxylase: 112051114.
  Phenethylamine <=> Phenylacetaldehyde. Phenethylamine + Oxygen + H2O <=> Phenylacetaldehyde + Ammonia + Hydrogen peroxide (R02613, EC 1.4.3.4). Catalysed by monoamine oxidase: shps (112048376).
  L-Phenylalanine => L-Tyrosine. Tetrahydrobiopterin + L-Phenylalanine + Oxygen <=> Dihydrobiopterin + L-Tyrosine + H2O (R01795, EC 1.14.16.1). Catalysed by phenylalanine-4-hydroxylase: 112050441.

Name of this pathway: Phenylalanine metabolism - Bicyclus anynana (squinting bush brown)
KEGG pathway bany00360
Class: Metabolism > Amino acid metabolism
